2-carboxy-1,4-naphthoquinol biosynthesis

Organism: Dianthus caryophyllus
Source: CarnationCyc enzyme list, placed on PMN pathways by enzyme name (computationally predicted pathway/genome database)

Identifier: PWY-5837
Pathway class: 1,4-Dihydroxy-2-Naphthoate Biosynthesis
Part of: superpathway of phylloquinol biosynthesis
Linked pathways: 1,4-dihydroxy-2-naphthoate -> demethylmenaquinol-8 biosynthesis I
Evidence in the reference record: experimental

Summary (from the reference record of this pathway):
2-carboxy-1,4-naphthoquinol is a branch point metabolite leading to the biosynthesis of menaquinone (vitamin K2, in bacteria), phylloquinone (vitamin K1 in plants), and many plant pigments, including some two-ring naphthoquinones (such as lawsone and juglone) and the three-ring anthraquinones (such as alizarin and munjistin). These pigments are mostly found in Rubiaceae, where at least some of them are phytoalexins involved in plant defense. Many of these pigments were used as dyes since the early human history. The benzenoid ring (or A ring) of 1,4-dihydroxy-2-naphthoate is derived from chorismate, derived via the shikimate pathway. The quinone ring (or B ring) is formed by addition of 2-oxoglutarate.

Reaction steps:
1. chorismate => isochorismate (EC 5.4.4.2; ISOCHORSYN-RXN)
   enzyme: isochorismate synthase, encoded by DCA51925, DCA21303, DCA9972, DCA16244
2. H+ + isochorismate + 2-oxoglutarate => (1R,2S,5S,6S)-2-succinyl-5-enolpyruvyl-6-hydroxycyclohex-3-ene-1-carboxylate + CO2 (EC 2.2.1.9; 2.5.1.64-RXN)
   enzyme: 2-succinyl-5-enolpyruvyl-6-hydroxy-3-cyclohexene-1-carboxylate synthase, encoded by DCA5640
3. (1R,2S,5S,6S)-2-succinyl-5-enolpyruvyl-6-hydroxycyclohex-3-ene-1-carboxylate => (1R,6R)-6-hydroxy-2-succinylcyclohexa-2,4-diene-1-carboxylate + pyruvate (EC 4.2.99.20; RXN-9310)
   enzyme: (1R,6R)-2-succinyl-6-hydroxy-2,4-cyclohexadiene-1-carboxylate synthase, encoded by DCA5640
4. (1R,6R)-6-hydroxy-2-succinylcyclohexa-2,4-diene-1-carboxylate => 2-succinylbenzoate + H2O (EC 4.2.1.113; O-SUCCINYLBENZOATE-COA-SYN-RXN)
   enzyme: o-succinylbenzoate synthase, encoded by DCA5640
5. 2-succinylbenzoate + coenzyme A + ATP => 4-(2'-carboxyphenyl)-4-oxobutyryl-CoA + AMP + diphosphate (EC 6.2.1.26; O-SUCCINYLBENZOATE-COA-LIG-RXN)
   no enzyme is linked to this step in the database
6. H+ + 4-(2'-carboxyphenyl)-4-oxobutyryl-CoA => 1,4-dihydroxy-2-naphthoyl-CoA + H2O (EC 4.1.3.36; NAPHTHOATE-SYN-RXN)
   enzyme: 1,4-dihydroxy-2-naphthoyl-CoA synthase, encoded by DCA51052
7. 1,4-dihydroxy-2-naphthoyl-CoA + H2O => H+ + 1,4-dihydroxy-2-naphthoate + coenzyme A (EC 3.1.2.28; RXN-9311)
   enzyme: 1,4-dihydroxy-2-naphthoyl-CoA hydrolase, encoded by DCA59317, DCA20016, DCA56137, DCA5640

Genes (9): DCA51925, DCA21303, DCA9972, DCA16244, DCA5640, DCA51052, DCA59317, DCA20016, DCA56137
